Pyrimidine metabolism in Schizosaccharomyces pombe
Subsystem of ecModel_batch_curated (Yeast-Species-GEMs, ec_Schizosaccharomyces_pombe_GEM), a genome-scale metabolic model of Schizosaccharomyces pombe. It holds 86 reactions and 27 genes.

- ATP [cytoplasm] + H2O [cytoplasm] + 3.23e-07 prot_Q9USP2 [cytoplasm] => ADP [cytoplasm] + H+ [extracellular] + phosphate [cytoplasm]. ATPase, cytosolic (No1), encoded by YND1_SCHPO.
- 2 ATP + bicarbonate + H2O + L-glutamine => pmet_r_0250 in the cytoplasm. carbamoyl-phosphate synthase (glutamine-hydrolysing) (arm), encoded by (PYR1_SCHPO and CARA_SCHPO) or (CARB_SCHPO and CARA_SCHPO).
- 3.8737e-05 prot_Q09794 + pmet_r_0250 + 3.8737e-05 prot_O60060 => 2 ADP + carbamoyl phosphate + 2 H+ + L-glutamate + phosphate in the cytoplasm. carbamoyl-phosphate synthase (glutamine-hydrolysing) (No1), encoded by PYR1_SCHPO and CARA_SCHPO.
- carbamoyl phosphate + L-aspartate => pmet_r_0214 in the cytoplasm. aspartate carbamoyltransferase (arm), encoded by PYR1_SCHPO or CARB_SCHPO.
- pmet_r_0214 + 6.6613e-06 prot_Q09794 => H+ + N-carbamoyl-L-aspartate + phosphate in the cytoplasm. aspartate carbamoyltransferase (No1), encoded by PYR1_SCHPO.
- H+ + N-carbamoyl-L-aspartate + 6.445e-05 prot_Q9UTI0 => (S)-dihydroorotate + H2O in the cytoplasm. dihydroorotase (reversible) (No1), encoded by PYRC_SCHPO.
- (S)-dihydroorotate + H2O + 6.445e-05 prot_Q9UTI0 => H+ + N-carbamoyl-L-aspartate in the cytoplasm. dihydroorotase (No1), encoded by PYRC_SCHPO.
- pmet_r_0214 + 3.8737e-05 prot_O94313 => H+ + N-carbamoyl-L-aspartate + phosphate in the cytoplasm. aspartate carbamoyltransferase (No2), encoded by CARB_SCHPO.
- 3.8737e-05 prot_O94313 + pmet_r_0250 + 3.8737e-05 prot_O60060 => 2 ADP + carbamoyl phosphate + 2 H+ + L-glutamate + phosphate in the cytoplasm. carbamoyl-phosphate synthase (glutamine-hydrolysing) (No2), encoded by CARB_SCHPO and CARA_SCHPO.
- cytidine + H+ + H2O + 9.3478e-05 prot_Q09190 => ammonium + uridine in the cytoplasm. cytidine deaminase (No1), encoded by CDD_SCHPO.
- H2O + uridine => D-ribose + uracil in the cytoplasm. uridine hydrolase (EC 3.2.2.3), encoded by YD62_SCHPO.
- PRPP + uracil + 5.4466e-05 prot_O13867 => diphosphate + UMP in the cytoplasm. uracil phosphoribosyltransferase (No1), encoded by UPP1_SCHPO.
- ATP + UMP + 1.4775e-06 prot_O59771 => ADP + UDP in the cytoplasm. UMP kinase (No1), encoded by KCY_SCHPO.
- ATP + uridine + 8.6806e-05 prot_O74427 => ADP + H+ + UMP in the cytoplasm. uridine kinase (ATP:uridine) (No1), encoded by URK1_SCHPO.
- GTP + uridine + 8.6806e-05 prot_O74427 => GDP + H+ + UMP in the cytoplasm. uridine kinase (GTP:uridine) (No1), encoded by URK1_SCHPO.
- cytidine + GTP + 8.6806e-05 prot_O74427 => CMP + GDP + H+ in the cytoplasm. cytidine kinase (GTP) (No1), encoded by URK1_SCHPO.
- deoxycytidine + H+ + H2O + 9.3478e-05 prot_Q09190 => 2'-deoxyuridine + ammonium in the cytoplasm. deoxycytidine deaminase (No1), encoded by CDD_SCHPO.
- ADP + H2O + 3.5935e-06 prot_Q9USP2 => AMP + H+ + phosphate in the cytoplasm. nucleoside diphosphatase (No1), encoded by YND1_SCHPO.
- GDP + H2O + 2.6787e-06 prot_Q9USP2 => GMP + H+ + phosphate in the cytoplasm. nucleoside diphosphatase (No1), encoded by YND1_SCHPO.
- H2O + UDP + 3.4336e-06 prot_Q9USP2 => H+ + phosphate + UMP in the cytoplasm. nucleoside diphosphatase (No1), encoded by YND1_SCHPO.
- ATP + GDP + 1.3323e-07 prot_P49740 => ADP + GTP in the cytoplasm. nucleoside diphosphate kinase (No1), encoded by NDK_SCHPO.
- GTP + H2O => pmet_r_0804 in the cytoplasm. nucleoside triphosphatase (arm), encoded by IF2P_SCHPO or VPS1_SCHPO or DNM1_SCHPO or YND1_SCHPO.
- pmet_r_0804 + 1.8519e-07 prot_Q10251 => GDP + H+ + phosphate in the cytoplasm. nucleoside triphosphatase (No1), encoded by IF2P_SCHPO.
- pmet_r_0804 + 1.8519e-07 prot_Q9URZ5 => GDP + H+ + phosphate in the cytoplasm. nucleoside triphosphatase (No2), encoded by VPS1_SCHPO.
- pmet_r_0804 + 8.9606e-05 prot_Q09748 => GDP + H+ + phosphate in the cytoplasm. nucleoside triphosphatase (No3), encoded by DNM1_SCHPO.
- 3.4336e-06 prot_Q9USP2 + pmet_r_0804 => GDP + H+ + phosphate in the cytoplasm. nucleoside triphosphatase (No4), encoded by YND1_SCHPO.
- ATP + UDP + 1.3323e-07 prot_P49740 => ADP + UTP in the cytoplasm. nucleoside-diphosphate kinase (ATP:UDP) (No1), encoded by NDK_SCHPO.
- ATP + H2O + L-glutamine + UTP + 4.5687e-05 prot_O42644 => ADP + CTP + 2 H+ + L-glutamate + phosphate in the cytoplasm. CTP synthase (glutamine) (No1), encoded by PYRG_SCHPO.
- CTP + H2O + 9.201e-08 prot_Q9USP2 => CDP + H+ + phosphate in the cytoplasm. nucleoside triphosphatase (No1), encoded by YND1_SCHPO.
- CDP + H2O + 9.201e-08 prot_Q9USP2 => CMP + H+ + phosphate in the cytoplasm. nucleoside diphosphatase (No1), encoded by YND1_SCHPO.
- ATP + CDP + 1.3323e-07 prot_P49740 => ADP + CTP in the cytoplasm. nucleoside diphosphate kinase (No1), encoded by NDK_SCHPO.
- CDP + TRX1 => pmet_r_0976 in the cytoplasm. ribonucleotide reductase (arm), encoded by RIR1_SCHPO or RIR2_SCHPO.
- 0.00095785 prot_P36602 + pmet_r_0976 => dCDP + H2O + TRX1 disulphide in the cytoplasm. ribonucleotide reductase (No1), encoded by RIR1_SCHPO.
- ATP + dCDP + 1.3323e-07 prot_P49740 => ADP + dCTP in the cytoplasm. nucleoside diphosphate kinase (No1), encoded by NDK_SCHPO.
- dCTP + H+ + H2O + 1.9841e-07 prot_O43012 => ammonium + dUTP in the cytoplasm. dCTP deaminase (No1), encoded by DCTD_SCHPO.
- dUTP + H2O => pmet_r_0364 in the cytoplasm. dUTP diphosphatase (arm), encoded by ITPA_SCHPO or DUT_SCHPO.
- pmet_r_0364 + 6.1866e-07 prot_Q9UU89 => diphosphate + dUMP + H+ in the cytoplasm. dUTP diphosphatase (No1), encoded by ITPA_SCHPO.
- 5,10-methylenetetrahydrofolate + dUMP + 5.787e-06 prot_Q9UTI7 => dihydrofolic acid + dTMP in the cytoplasm. thymidylate synthase (No1), encoded by TYSY_SCHPO.
- ATP + dTMP + 9.2593e-05 prot_P36590 => ADP + dTDP in the cytoplasm. dTMP kinase (No1), encoded by KTHY_SCHPO.
- ATP + dTDP + 2.0886e-05 prot_P49740 => ADP + dTTP in the cytoplasm. nucleoside diphosphate kinase (No1), encoded by NDK_SCHPO.
- ATP + dUMP + 4.7893e-05 prot_O59771 => ADP + dUDP in the cytoplasm. uridylate kinase (dUMP) (No1), encoded by KCY_SCHPO.
- ATP + dUDP + 1.3323e-07 prot_P49740 => ADP + dUTP in the cytoplasm. nucleoside diphosphate kinase (No1), encoded by NDK_SCHPO.
- ADP + dUTP + 1.213e-06 prot_P49740 => ATP + dUDP in the cytoplasm. nucleoside diphosphate kinase (reversible) (No1), encoded by NDK_SCHPO.
- ammonium + dUMP + 1.9841e-07 prot_O43012 => dCMP + H+ + H2O in the cytoplasm. dCMP deaminase (reversible) (No1), encoded by DCTD_SCHPO.
- dCMP + H+ + H2O + 1.9841e-07 prot_O43012 => ammonium + dUMP in the cytoplasm. dCMP deaminase (No1), encoded by DCTD_SCHPO.
- pmet_r_0364 + 2.8935e-05 prot_Q9P6Q5 => diphosphate + dUMP + H+ in the cytoplasm. dUTP diphosphatase (No2), encoded by DUT_SCHPO.
- 0.00095785 prot_P36603 + pmet_r_0976 => dCDP + H2O + TRX1 disulphide in the cytoplasm. ribonucleotide reductase (No2), encoded by RIR2_SCHPO.
- ammonium + ATP + UTP + 4.5687e-05 prot_O42644 => ADP + CTP + 2 H+ + phosphate in the cytoplasm. CTP synthase (NH3) (No1), encoded by PYRG_SCHPO.
- H2O + UTP + 2.6864e-06 prot_Q9USP2 => H+ + phosphate + UDP in the cytoplasm. nucleoside triphosphatase (No1), encoded by YND1_SCHPO.
- nicotinamide ribose + phosphate + 4.9603e-06 prot_Q09816 + 4.9603e-06 prot_Q10314 + 4.9603e-06 prot_Q9UTG1 => alpha-D-ribose 1-phosphate(2-) + H+ + nicotinamide in the cytoplasm. purine-nucleoside phosphorylase (No1), encoded by YD62_SCHPO and MTAP_SCHPO and PNPH_SCHPO.
- alpha-D-ribose 1-phosphate(2-) + guanine + 1.7581e-06 prot_Q9UTG1 => guanosine + phosphate in the cytoplasm. guanosine phosphorylase (reversible) (No1), encoded by PNPH_SCHPO.
- guanosine + phosphate + 4.7081e-06 prot_Q9UTG1 => alpha-D-ribose 1-phosphate(2-) + guanine in the cytoplasm. guanosine phosphorylase (No1), encoded by PNPH_SCHPO.
- alpha-D-ribose 1-phosphate(2-) + hypoxanthine + 2.1872e-06 prot_Q9UTG1 => inosine + phosphate in the cytoplasm. inosine phosphorylase (reversible) (No1), encoded by PNPH_SCHPO.
- inosine + phosphate + 2.3343e-06 prot_Q9UTG1 => alpha-D-ribose 1-phosphate(2-) + hypoxanthine in the cytoplasm. inosine phosphorylase (No1), encoded by PNPH_SCHPO.
- ADP + TRX1 => pmet_r_0974 in the cytoplasm. ribonucleotide reductase (arm), encoded by RIR1_SCHPO or RIR2_SCHPO.
- pmet_r_0974 + 0.00095785 prot_P36602 => dADP + H2O + TRX1 disulphide in the cytoplasm. ribonucleotide reductase (No1), encoded by RIR1_SCHPO.
- ATP + dADP + 1.3323e-07 prot_P49740 => ADP + dATP in the cytoplasm. nucleoside diphosphate kinase (No1), encoded by NDK_SCHPO.
- pmet_r_0974 + 0.00095785 prot_P36603 => dADP + H2O + TRX1 disulphide in the cytoplasm. ribonucleotide reductase (No2), encoded by RIR2_SCHPO.
- ADP + TRX1 => pmet_r_0975 in the nucleus. ribonucleotide reductase (arm), encoded by RIR1_SCHPO or RIR2_SCHPO.
- 0.00095785 prot_P36602 [cytoplasm] + pmet_r_0975 [nucleus] => dADP [nucleus] + H2O [nucleus] + TRX1 disulphide [nucleus]. ribonucleotide reductase (No1), encoded by RIR1_SCHPO.
- 0.00095785 prot_P36603 [cytoplasm] + pmet_r_0975 [nucleus] => dADP [nucleus] + H2O [nucleus] + TRX1 disulphide [nucleus]. ribonucleotide reductase (No2), encoded by RIR2_SCHPO.
- CDP + TRX1 => pmet_r_0977 in the nucleus. ribonucleotide reductase (arm), encoded by RIR1_SCHPO or RIR2_SCHPO.
- 0.00095785 prot_P36602 [cytoplasm] + pmet_r_0977 [nucleus] => dCDP [nucleus] + H2O [nucleus] + TRX1 disulphide [nucleus]. ribonucleotide reductase (No1), encoded by RIR1_SCHPO.
- 0.00095785 prot_P36603 [cytoplasm] + pmet_r_0977 [nucleus] => dCDP [nucleus] + H2O [nucleus] + TRX1 disulphide [nucleus]. ribonucleotide reductase (No2), encoded by RIR2_SCHPO.
- GDP + TRX1 => pmet_r_0978 in the cytoplasm. ribonucleotide reductase (arm), encoded by RIR1_SCHPO or RIR2_SCHPO.
- 0.00095785 prot_P36602 + pmet_r_0978 => dGDP + H2O + TRX1 disulphide in the cytoplasm. ribonucleotide reductase (No1), encoded by RIR1_SCHPO.
- ATP + dGDP + 1.3323e-07 prot_P49740 => ADP + dGTP in the cytoplasm. nucleoside diphosphate kinase (No1), encoded by NDK_SCHPO.
- 0.00095785 prot_P36603 + pmet_r_0978 => dGDP + H2O + TRX1 disulphide in the cytoplasm. ribonucleotide reductase (No2), encoded by RIR2_SCHPO.
- GDP + TRX1 => pmet_r_0979 in the nucleus. ribonucleotide reductase (arm), encoded by RIR1_SCHPO or RIR2_SCHPO.
- 0.00095785 prot_P36602 [cytoplasm] + pmet_r_0979 [nucleus] => dGDP [nucleus] + H2O [nucleus] + TRX1 disulphide [nucleus]. ribonucleotide reductase (No1), encoded by RIR1_SCHPO.
- 0.00095785 prot_P36603 [cytoplasm] + pmet_r_0979 [nucleus] => dGDP [nucleus] + H2O [nucleus] + TRX1 disulphide [nucleus]. ribonucleotide reductase (No2), encoded by RIR2_SCHPO.
- ATP [nucleus] + UMP [nucleus] + 1.4775e-06 prot_O59771 [cytoplasm] => ADP [nucleus] + UDP [nucleus]. UMP kinase (No1), encoded by KCY_SCHPO.
- ATP [nucleus] + dUMP [nucleus] + 4.7893e-05 prot_O59771 [cytoplasm] => ADP [nucleus] + dUDP [nucleus]. uridylate kinase (dUMP) (No1), encoded by KCY_SCHPO.
- L-allothreonine + NADP(+) + 5.2609e-06 prot_Q9P7B4 => H+ + L-2-amino-3-oxobutanoate + NADPH in the cytoplasm. L-allo-threonine dehydrogenase (No1), encoded by YI13_SCHPO.
- H+ + L-2-amino-3-oxobutanoate + NADPH + 5.2609e-06 prot_Q9P7B4 => L-allothreonine + NADP(+) in the cytoplasm. L-allo-threonine dehydrogenase (reversible) (No1), encoded by YI13_SCHPO.
- L-serine + NADP(+) + 2.5253e-05 prot_Q9P7B4 => H+ + L-alpha-formylglycine + NADPH in the cytoplasm. L-serine dehydrogenase (No1), encoded by YI13_SCHPO.
- H2O + IDP + 3.4766e-06 prot_Q9USP2 => H+ + IMP + phosphate in the cytoplasm. nucleoside diphosphatase (No1), encoded by YND1_SCHPO.
- ATP + IDP + 1.3323e-07 prot_P49740 => ADP + ITP in the cytoplasm. nucleoside diphosphate kinase (No1), encoded by NDK_SCHPO.
- H2O + ITP + 2.638e-06 prot_Q9USP2 => H+ + IDP + phosphate in the cytoplasm. nucleoside triphosphatase (No1), encoded by YND1_SCHPO.
- ATP + dIDP + 1.3323e-07 prot_P49740 => ADP + dITP in the cytoplasm. nucleoside diphosphate kinase (No1), encoded by NDK_SCHPO.
- ADP + dITP + 1.213e-06 prot_P49740 => ATP + dIDP in the cytoplasm. nucleoside diphosphate kinase (reversible) (No1), encoded by NDK_SCHPO.
- diphosphate + orotidine 5'-(dihydrogen phosphate) + 0.0027778 prot_O94331 => orotate + PRPP in the cytoplasm. orotate phosphoribosyltransferase (No1), encoded by PYRE_SCHPO.
- orotate + PRPP + 0.0027778 prot_O94331 => diphosphate + orotidine 5'-(dihydrogen phosphate) in the cytoplasm. orotate phosphoribosyltransferase (reversible) (No1), encoded by PYRE_SCHPO.
- H+ + orotidine 5'-(dihydrogen phosphate) + 4.8733e-07 prot_P14965 => carbon dioxide + UMP in the cytoplasm. orotidine-5'-phosphate decarboxylase (No1), encoded by PYRF_SCHPO.
- guanosine [mitochondrion] + phosphate [mitochondrion] + 4.7081e-06 prot_Q9UTG1 [cytoplasm] => alpha-D-ribose 1-phosphate(2-) [mitochondrion] + guanine [mitochondrion]. guanosine phosphorylase (No1), encoded by PNPH_SCHPO.
- alpha-D-ribose 1-phosphate(2-) [mitochondrion] + guanine [mitochondrion] + 1.7581e-06 prot_Q9UTG1 [cytoplasm] => guanosine [mitochondrion] + phosphate [mitochondrion]. guanosine phosphorylase (reversible) (No1), encoded by PNPH_SCHPO.